# External stimuli response > pathogen > effector-triggered immunity (ETI) network > TNL-mediated effector-triggered immunity > effector receptor (NLR)

Organism: Lupinus albus
Source: MapMan bin assignment (PLAZA 5.0)

Genes assigned to this bin (19):
- Lalb_Chr10g0097871
- Lalb_Chr02g0157621
- Lalb_Chr15g0089261
- Lalb_Chr19g0127891
- Lalb_Chr04g0263991
- Lalb_Chr17g0339371
- Lalb_Chr20g0110681
- Lalb_Chr20g0110711
- Lalb_Chr19g0127881
- Lalb_Chr06g0175851
- Lalb_Chr10g0091271
- Lalb_Chr22g0351821
- Lalb_Chr05g0221101
- Lalb_Chr03g0039741
- Lalb_Chr22g0354031
- Lalb_Chr10g0101581
- Lalb_Chr04g0248241
- Lalb_Chr10g0097861
- Lalb_Chr02g0150351

Identifier: 26.9.2.1.1
Parent bin: External stimuli response > pathogen > effector-triggered immunity (ETI) network > TNL-mediated effector-triggered immunity
